L-histidine biosynthesis in Sediminitomix flava

Class: Amino-acid biosynthesis. Proteins placed by automatic annotation (unreviewed entries).

Sub-pathway: L-histidine from 5-phospho-alpha-D-ribose 1-diphosphate
Step 1 of 9: ATP phosphoribosyltransferase (EC 2.4.2.17). Genes: hisG (BC781_10532, A0A315ZUW9)
  1-(5-phospho-beta-D-ribosyl)-ATP + diphosphate = 5-phospho-alpha-D-ribose 1-diphosphate + ATP [RHEA:18473]
Step 2 of 9: phosphoribosyl-ATP diphosphatase (EC 3.6.1.31). Genes: hisE (BC781_103235, A0A315Z8U2)
  1-(5-phospho-beta-D-ribosyl)-ATP + H2O = 1-(5-phospho-beta-D-ribosyl)-5'-AMP + diphosphate + H(+) [RHEA:22828]
Step 3 of 9: phosphoribosyl-AMP cyclohydrolase (EC 3.5.4.19); phosphoribosyl-ATP diphosphatase (EC 3.6.1.31). Genes: BC781_102546 (A0A315ZD09), BC781_101491 (A0A315ZF51)
  1-(5-phospho-beta-D-ribosyl)-5'-AMP + H2O = 1-(5-phospho-beta-D-ribosyl)-5-[(5-phospho-beta-D-ribosylamino)methylideneamino]imidazole-4-carboxamide [RHEA:20049]
  1-(5-phospho-beta-D-ribosyl)-ATP + H2O = 1-(5-phospho-beta-D-ribosyl)-5'-AMP + diphosphate + H(+) [RHEA:22828]
Step 4 of 9: 1-(5-phosphoribosyl)-5-[(5-phosphoribosylamino)methylideneamino]imidazole-4-carboxamide isomerase (EC 5.3.1.16). Genes: hisA (BC781_101355, A0A315ZEL1)
  1-(5-phospho-beta-D-ribosyl)-5-[(5-phospho-beta-D-ribosylamino)methylideneamino]imidazole-4-carboxamide = 5-[(5-phospho-1-deoxy-D-ribulos-1-ylimino)methylamino]-1-(5-phospho-beta-D-ribosyl)imidazole-4-carboxamide [RHEA:15469]
Step 5 of 9: imidazole glycerol-phosphate synthase (EC 4.3.2.10). Genes: hisF (BC781_101354, A0A315ZH07)
  5-[(5-phospho-1-deoxy-D-ribulos-1-ylimino)methylamino]-1-(5-phospho-beta-D-ribosyl)imidazole-4-carboxamide + L-glutamine = D-erythro-1-(imidazol-4-yl)glycerol 3-phosphate + 5-amino-1-(5-phospho-beta-D-ribosyl)imidazole-4-carboxamide + L-glutamate + H(+) [RHEA:24793]
Step 5 of 9: imidazole glycerol-phosphate synthase (EC 4.3.2.10); glutaminase (EC 3.5.1.2). Genes: hisH (BC781_101356, A0A315ZEH2)
  5-[(5-phospho-1-deoxy-D-ribulos-1-ylimino)methylamino]-1-(5-phospho-beta-D-ribosyl)imidazole-4-carboxamide + L-glutamine = D-erythro-1-(imidazol-4-yl)glycerol 3-phosphate + 5-amino-1-(5-phospho-beta-D-ribosyl)imidazole-4-carboxamide + L-glutamate + H(+) [RHEA:24793]
  L-glutamine + H2O = L-glutamate + NH4(+) [RHEA:15889]
Step 6 of 9: imidazoleglycerol-phosphate dehydratase (EC 4.2.1.19); histidinol-phosphatase (EC 3.1.3.15). Genes: hisB (BC781_1011088, A0A316A4N0)
  D-erythro-1-(imidazol-4-yl)glycerol 3-phosphate = 3-(imidazol-4-yl)-2-oxopropyl phosphate + H2O [RHEA:11040]
  L-histidinol phosphate + H2O = L-histidinol + phosphate [RHEA:14465]
Step 7 of 9: histidinol-phosphate transaminase (EC 2.6.1.9). Genes: hisC (BC781_103226, A0A315Z8S3)
  L-histidinol phosphate + 2-oxoglutarate = 3-(imidazol-4-yl)-2-oxopropyl phosphate + L-glutamate [RHEA:23744]
Step 8 of 9: histidinol-phosphatase (EC 3.1.3.15). Genes: BC781_103106 (A0A315Z8E8)
  L-histidinol phosphate + H2O = L-histidinol + phosphate [RHEA:14465]
Step 9 of 9: histidinol dehydrogenase (EC 1.1.1.23). Genes: hisD (BC781_10533, A0A315Z8E4)
  L-histidinol + 2 NAD(+) + H2O = L-histidine + 2 NADH + 3 H(+) [RHEA:20641]
